Lipoprotein biosynthesis (N-acyl transfer) in Serpentinimonas raichei

Class: Protein modification. Proteins placed by automatic annotation (unreviewed entries).

Member: apolipoprotein N-acyltransferase (EC 2.3.1.269). Genes: lnt (SRAA_1829, A0A060NQ74)
  N-terminal S-1,2-diacyl-sn-glyceryl-L-cysteinyl-[lipoprotein] + a glycerophospholipid = N-acyl-S-1,2-diacyl-sn-glyceryl-L-cysteinyl-[lipoprotein] + a 2-acyl-sn-glycero-3-phospholipid + H(+) [RHEA:48228]
